Organism: Kutzneria buriramensis. Proteins placed by automatic annotation (unreviewed entries).

Other members. Genes: BCF44_108373 (A0A3E0HGI0), BCF44_105540 (A0A3E0HQL7), BCF44_102127 (A0A3E0I5U9)

Pathway: phytoene biosynthesis (carotenoid biosynthesis) in Kutzneria buriramensis.
